Organism: Glycomyces terrestris. Proteins placed by automatic annotation (unreviewed entries).

Sub-pathway: chorismate from D-erythrose 4-phosphate and phosphoenolpyruvate
Step 1 of 7: 3-deoxy-7-phosphoheptulonate synthase (EC 2.5.1.54). Genes: EIW28_15305 (A0A426UVP7), EIW28_04410 (A0A426V542)
  D-erythrose 4-phosphate + phosphoenolpyruvate + H2O = 7-phospho-2-dehydro-3-deoxy-D-arabino-heptonate + phosphate [RHEA:14717]
Step 2 of 7: 3-dehydroquinate synthase (EC 4.2.3.4); shikimate kinase (EC 2.7.1.71). Genes: aroK (EIW28_09610, A0A426V1S6)
  7-phospho-2-dehydro-3-deoxy-D-arabino-heptonate = 3-dehydroquinate + phosphate [RHEA:21968]
  shikimate + ATP = 3-phosphoshikimate + ADP + H(+) [RHEA:13121]
Step 3 of 7: 3-dehydroquinate dehydratase (EC 4.2.1.10). Genes: aroQ (EIW28_09615, A0A426V1N4)
  3-dehydroquinate = 3-dehydroshikimate + H2O [RHEA:21096]
Step 6 of 7: 3-phosphoshikimate 1-carboxyvinyltransferase (EC 2.5.1.19). Genes: aroA (EIW28_04995, A0A426V5E3)
  3-phosphoshikimate + phosphoenolpyruvate = 5-O-(1-carboxyvinyl)-3-phosphoshikimate + phosphate [RHEA:21256]
Step 7 of 7: chorismate synthase (EC 4.2.3.5). Genes: aroC (EIW28_09605, A0A426V1N2)
  5-O-(1-carboxyvinyl)-3-phosphoshikimate = chorismate + phosphate [RHEA:21020]

Pathway: chorismate biosynthesis (metabolic intermediate biosynthesis) in Glycomyces terrestris.
